Methane metabolism - Mitsuaria sp. 7
KEGG pathway miu00680
Organism: Mitsuaria sp. 7 (Prokaryotes > Bacteria > Betaproteobacteria > Roseateles)
Derived from the reference map by orthology, which does not show that the pathway is active here.
Class: Metabolism > Energy metabolism

Methane is metabolized principally by methanotrophs and methanogens in the global carbon cycle. Methanotrophs consume methane as the only source of carbon, while methanogens produce methane as a metabolic byproduct. Methylotrophs, which are microorganisms that can obtain energy for growth by oxidizing one-carbon compounds, such as methanol and methane, are situated between methanotrophs and methanogens. Methanogens can obtain energy for growth by converting a limited number of substrates to methane under anaerobic conditions. Three types of methanogenic pathways are known: CO2 to methane, methanol to methane, and acetate to methane. Methanogens use 2-mercaptoethanesulfonate (CoM; coenzyme M) as the terminal methyl carrier in methanogenesis and have four enzymes for CoM biosynthesis. Coenzyme B-Coenzyme M heterodisulfide reductase (Hdr), requiring for the final reaction steps of methanogenic pathway, is divided into two types: cytoplasmic HdrABC in most methanogens and membrane-bound HdrED in Methanosarcina species. In methanotrophs and methyltrophs methane is oxidized to form formaldehyde, which is at the diverging point for further oxidation to CO2 for energy source and assimilation for biosynthesis. There are three pathways that convert formaldehyde to C2 or C3 compounds: serine pathway, ribulose monophosphate pathway, and xylulose monophosphate pathway. The first two pathways are found in prokaryotes and the third is found in yeast. As a special case of methylotrophs, various amines can be used as carbon sources in trimethylamine metabolism.

## Serine biosynthesis, glycerate-3P => serine (module M00020, complete in this genome)
(1) 3-Phospho-D-glycerate => 3-Phosphonooxypyruvate. 3-Phospho-D-glycerate + NAD+ <=> 3-Phosphonooxypyruvate + NADH + H+ (R01513, EC 1.1.1.95). Catalysed by D-3-phosphoglycerate dehydrogenase / 2-oxoglutarate reductase: ABE85_00265, ABE85_12515.
(2) 3-Phosphonooxypyruvate => O-Phospho-L-serine. O-Phospho-L-serine + 2-Oxoglutarate <=> 3-Phosphonooxypyruvate + L-Glutamate (R04173, EC 2.6.1.52). Catalysed by phosphoserine aminotransferase: ABE85_11895.
(3) O-Phospho-L-serine => L-Serine. O-Phospho-L-serine + H2O <=> L-Serine + Orthophosphate (R00582, EC 3.1.3.3). Catalysed by phosphoserine phosphatase: ABE85_00910.

## Formaldehyde assimilation, serine pathway (module M00346, partly present)
(1) Glycine => L-Serine. 5,10-Methylenetetrahydrofolate + Glycine + H2O <=> Tetrahydrofolate + L-Serine (R00945, EC 2.1.2.1). Catalysed by glycine hydroxymethyltransferase: glyA (ABE85_06005).
(2) L-Serine => Hydroxypyruvate. Reaction R00588. No gene is listed for this step.
(3) Hydroxypyruvate => D-Glycerate. Reaction R01388. No gene is listed for this step.
(4) D-Glycerate => 2-Phospho-D-glycerate. D-Glycerate + ATP <=> 2-Phospho-D-glycerate + ADP (R08572, EC 2.7.1.165). Catalysed by glycerate 2-kinase: ABE85_15665.
(5) 2-Phospho-D-glycerate <=> Phosphoenolpyruvate. 2-Phospho-D-glycerate <=> Phosphoenolpyruvate + H2O (R00658, EC 4.2.1.11). Catalysed by enolase 1/2/3: eno (ABE85_03375).
(6) Phosphoenolpyruvate => Oxaloacetate. Orthophosphate + Oxaloacetate <=> H2O + Phosphoenolpyruvate + CO2 (R00345, EC 4.1.1.31). Catalysed by phosphoenolpyruvate carboxylase: ABE85_02270.
(7) Oxaloacetate => (S)-Malate. (S)-Malate + NAD+ <=> Oxaloacetate + NADH + H+ (R00342, EC 1.1.1.37). Catalysed by malate dehydrogenase: ABE85_10635.
(8) (S)-Malate => L-Malyl-CoA. Reaction R01256. No gene is listed for this step.
(9) L-Malyl-CoA => Glyoxylate. Reaction R00473. No gene is listed for this step.
(10) Glyoxylate => Glycine. Reaction R00588. No gene is listed for this step.

## Formaldehyde assimilation, xylulose monophosphate pathway (module M00344, partly present)
(1) Formaldehyde => Glycerone. Reaction R01440. No gene is listed for this step.
(2) Glycerone => Glycerone phosphate. Reaction R01011. No gene is listed for this step.
(3) Glycerone phosphate <=> D-Fructose 1,6-bisphosphate. D-Fructose 1,6-bisphosphate <=> Glycerone phosphate + D-Glyceraldehyde 3-phosphate (R01068, EC 4.1.2.13). Catalysed by fructose-bisphosphate aldolase, class II: ABE85_19960.
(4) D-Fructose 1,6-bisphosphate => D-Fructose 6-phosphate. D-Fructose 1,6-bisphosphate + H2O <=> D-Fructose 6-phosphate + Orthophosphate (R00762, EC 3.1.3.11). Catalysed by fructose-1,6-bisphosphatase I: ABE85_26325.

## Further reactions
* Acetate <=> Acetyl phosphate. ATP + Acetate <=> ADP + Acetyl phosphate (R00315, EC 2.7.2.1). Catalysed by acetate kinase: ABE85_22520.
* Acetyl phosphate <=> Acetyl-CoA. Acetyl-CoA + Orthophosphate <=> CoA + Acetyl phosphate (R00230, EC 2.3.1.8). Catalysed by phosphate acetyltransferase: ABE85_22505.
* Acetate <=> Acetyl-CoA. ATP + Acetate + CoA <=> AMP + Diphosphate + Acetyl-CoA (R00235, EC 6.2.1.1). Catalysed by acetyl-CoA synthetase: ABE85_02665, ABE85_26380.
* (2R)-3-Sulfolactate => 3-Sulfopyruvate. (2R)-3-Sulfolactate + NAD+ <=> 3-Sulfopyruvate + NADH + H+ (R07136, EC 1.1.1.37). Catalysed by malate dehydrogenase: ABE85_10635.
* L-Serine => 5,10-Methylenetetrahydromethanopterin. L-Serine + 5,6,7,8-Tetrahydromethanopterin <=> 5,10-Methylenetetrahydromethanopterin + Glycine + H2O (R09099, EC 2.1.2.1). Catalysed by glycine hydroxymethyltransferase: glyA.
* 2-Phospho-D-glycerate <=> 3-Phospho-D-glycerate (R01518, EC 5.4.2.11). Catalysed by 2,3-bisphosphoglycerate-dependent phosphoglycerate mutase: ABE85_25385.
* Formate => CO2. Formate + NAD+ <=> H+ + CO2 + NADH (R00519, EC 1.17.1.9). Catalysed by formate dehydrogenase major subunit: ABE85_00650, ABE85_00655; formate dehydrogenase subunit gamma: ABE85_00665.
* Pyruvate => Phosphoenolpyruvate. ATP + Pyruvate + H2O <=> AMP + Phosphoenolpyruvate + Orthophosphate (R00199, EC 2.7.9.2). Catalysed by pyruvate, water dikinase: ABE85_13740.
* S-(Hydroxymethyl)glutathione => S-Formylglutathione. S-(Hydroxymethyl)glutathione + NAD+ <=> S-Formylglutathione + NADH + H+ (R06983, EC 1.1.1.284). Catalysed by S-(hydroxymethyl)glutathione dehydrogenase / alcohol dehydrogenase: ABE85_06875.
* S-Formylglutathione => Formate. S-Formylglutathione + H2O <=> Formate + Glutathione (R00527, EC 3.1.2.12). Catalysed by S-formylglutathione hydrolase: ABE85_21165.

## Modules complete in this genome
* Serine biosynthesis, glycerate-3P => serine (M00020)
